Organism: Sphaerospermopsis reniformis. Proteins placed by automatic annotation (unreviewed entries).

Sub-pathway: L-valine from pyruvate
Step 1 of 4: acetolactate synthase (EC 2.2.1.6). Genes: SR1949_33240 (A0A479ZZH7), SR1949_28480 (A0A480A1R6)
  2 pyruvate + H(+) = (2S)-2-acetolactate + CO2 [RHEA:25249]
Step 2 of 4: ketol-acid reductoisomerase (NADP(+)) (EC 1.1.1.86); ketol-acid reductoisomerase [NAD(P)(+)] (EC 1.1.1.383). Genes: ilvC (SR1949_19630, A0A479ZWH4)
  (2R)-2,3-dihydroxy-3-methylbutanoate + NADP(+) = (2S)-2-acetolactate + NADPH + H(+) [RHEA:22068]
  (2R,3R)-2,3-dihydroxy-3-methylpentanoate + NADP(+) = (S)-2-ethyl-2-hydroxy-3-oxobutanoate + NADPH + H(+) [RHEA:13493]
Step 3 of 4: dihydroxy-acid dehydratase (EC 4.2.1.9). Genes: ilvD (SR1949_13080, A0A479ZXA6)
  (2R)-2,3-dihydroxy-3-methylbutanoate = 3-methyl-2-oxobutanoate + H2O [RHEA:24809]
  (2R,3R)-2,3-dihydroxy-3-methylpentanoate = (S)-3-methyl-2-oxopentanoate + H2O [RHEA:27694]

Pathway: L-valine biosynthesis (amino-acid biosynthesis) in Sphaerospermopsis reniformis.
